Glycine and Serine Metabolism in Tatumella saanichensis NML 06 3099
Subsystem of EMBL GEMs Tatumella saanichensis NML 06 3099, a genome-scale metabolic model of Tatumella saanichensis NML 06 3099. It holds 10 reactions and 11 genes.
The model file names no subsystems; reactions are grouped by the subsystem or pathway that their identifiers have in BiGG, VMH, KEGG or MetaCyc, so a group may be only a fragment of its pathway.

1. D-serine dehydrogenase
   NADP+ + D-Serine ⇌ 2-Aminomalonate semialdehyde + H+ + NADPH  (cytosol)
   Genes: WP_029685488.1

2. L-serine dehydrogenase, EC 1.1.1.276
   NADP+ + L-Serine ⇌ 2-Aminomalonate semialdehyde + H+ + NADPH  (cytosol)
   Genes: WP_029685488.1 or WP_029686378.1

3. Phosphoglycerate dehydrogenase, EC 1.1.1.95
   3-Phospho-D-glycerate + NAD+ → 3-Phosphohydroxypyruvate + H+ + NADH  (cytosol)
   Genes: WP_029684355.1

4. Phosphoserine transaminase, EC 2.6.1.52
   3-Phosphohydroxypyruvate + L-Glutamate → 2-Oxoglutarate + O-Phospho-L-serine  (cytosol)
   Genes: WP_029685012.1

5. Phosphoserine phosphatase (L-serine), EC 3.1.3.3
   H2O + O-Phospho-L-serine → Phosphate + L-Serine  (cytosol)
   Genes: WP_029684556.1

6. Glycine hydroxymethyltransferase, reversible, EC 2.1.2.1
   L-Serine + 5,6,7,8-Tetrahydrofolate ⇌ Glycine + H2O + 5,10-Methylenetetrahydrofolate  (cytosol)
   Genes: WP_029687086.1

7. L-serine deaminase, EC 4.3.1.19
   L-Serine → Ammonium + Pyruvate  (cytosol)
   Genes: WP_029685570.1 or WP_029685930.1 or WP_029686792.1

8. Phospho-L-serine phosphatase (periplasmic), EC 3.1.3.3
   H2O + O-Phospho-L-serine → Phosphate + L-Serine  (periplasm)
   Genes: WP_029684838.1

9. D-serine deaminase, EC 4.3.1.18
   D-Serine → Ammonium + Pyruvate  (cytosol)
   Genes: WP_029684844.1

10. L-threonine dehydrogenase, EC 1.1.1.103
   NAD+ + L-Threonine → L-2-Amino-3-oxobutanoate + H+ + NADH  (cytosol)